A KEGG organism pathway
Organism: Alistipes ihumii (Prokaryotes > Bacteria > Bacteroidota > Alistipes)
Projected from a reference pathway through KEGG orthologs, so not all of it need apply to this organism.

Reaction sequence 1 (genes listed for only part of it):
1) D-Glucose 1-phosphate => UDP-glucose. Reaction R00289. No gene is listed for this step.
2) UDP-glucose => Amylose. UDP-glucose + Amylose <=> UDP + Amylose (R00292, EC 2.4.1.11). Catalysed by glycogen phosphorylase/synthase: glgP (NQ491_08765).
3) From the substrate of step 1: D-Glucose 1-phosphate => ADP-glucose. Reaction R00948. No gene is listed for this step.
4) ADP-glucose => Amylose. ADP-glucose + Amylose <=> ADP + Amylose (R02421, EC 2.4.1.21). Catalysed by starch synthase: NQ491_06510.
5) Amylose <=> Starch (R02110, EC 2.4.1.18). Catalysed by 1,4-alpha-glucan branching enzyme: NQ491_00555.

Reaction sequence 2:
1) Starch => D-Glucose 1-phosphate. Starch + Orthophosphate <=> Amylose + D-Glucose 1-phosphate (R02111, EC 2.4.1.1). Catalysed by pullulanase: pulA (NQ491_00620); glycogen phosphorylase/synthase: glgP.
2) D-Glucose 1-phosphate <=> D-Glucose 6-phosphate (R08639, EC 5.4.2.2). Catalysed by phosphoglucomutase: NQ491_02475.

Further reactions:
  D-Glucose => D-Glucose 6-phosphate. ATP + D-Glucose <=> ADP + D-Glucose 6-phosphate (R00299, EC 2.7.1.2). Catalysed by glucokinase: NQ491_09820.
  D-Glucose 6-phosphate <=> D-Fructose 6-phosphate (R00771, EC 5.3.1.9). Catalysed by glucose-6-phosphate isomerase: NQ491_05090.
  Starch <=> Dextrin + Maltose (R02112, EC 3.2.1.1). Catalysed by alpha-amylase: NQ491_09815; alpha-amylase: NQ491_08750.
  Dextrin => D-Glucose. Dextrin + H2O <=> D-Glucose + Dextrin (R01791, EC 3.2.1.10). Catalysed by oligo-1,6-glucosidase: NQ491_01145.
  Maltodextrin => Maltose. Maltodextrin + H2O <=> Maltose (R11262, EC 3.2.1.1). Catalysed by alpha-amylase: NQ491_09815; alpha-amylase: NQ491_08750.
  Sucrose => D-Glucose + D-Fructose. Sucrose + H2O <=> D-Fructose + D-Glucose (R00801, EC 3.2.1.10). Catalysed by oligo-1,6-glucosidase: NQ491_01145.
  D-Fructose => D-Fructose 6-phosphate. ATP + D-Fructose <=> ADP + D-Fructose 6-phosphate (R00760, EC 2.7.1.4). Catalysed by fructokinase: NQ491_03135.
  Isomaltose => D-Glucose. Isomaltose + H2O <=> alpha-D-Glucose + D-Glucose (R01718, EC 3.2.1.10). Catalysed by oligo-1,6-glucosidase: NQ491_01145.

Name of this pathway: Starch and sucrose metabolism - Alistipes ihumii
KEGG pathway aiu00500
Class: Metabolism > Carbohydrate metabolism
